# Pyruvate metabolism - Trabulsiella odontotermitis
KEGG pathway toe00620
Organism: Trabulsiella odontotermitis (Prokaryotes > Bacteria > Enterobacteria > Trabulsiella)
Genes are placed on KEGG's reference pathway by orthology. The organism may not use every step.
Class: Metabolism > Carbohydrate metabolism

## Pyruvate oxidation, pyruvate => acetyl-CoA (module M00307, complete in this genome)
Step 1: Pyruvate + Thiamin diphosphate => 2-(alpha-Hydroxyethyl)thiamine diphosphate. Pyruvate + Thiamin diphosphate <=> 2-(alpha-Hydroxyethyl)thiamine diphosphate + CO2 (R00014, EC 1.2.4.1). Catalysed by pyruvate dehydrogenase E1 component: aceE (QMG90_17635).
Step 2: 2-(alpha-Hydroxyethyl)thiamine diphosphate + Enzyme N6-(lipoyl)lysine <=> [Dihydrolipoyllysine-residue acetyltransferase] S-acetyldihydrolipoyllysine + Thiamin diphosphate (R03270, EC 1.2.4.1). Catalysed by pyruvate dehydrogenase E1 component: aceE.
Step 3: [Dihydrolipoyllysine-residue acetyltransferase] S-acetyldihydrolipoyllysine <=> Acetyl-CoA + Enzyme N6-(dihydrolipoyl)lysine. Acetyl-CoA + Enzyme N6-(dihydrolipoyl)lysine <=> CoA + [Dihydrolipoyllysine-residue acetyltransferase] S-acetyldihydrolipoyllysine (R02569, EC 2.3.1.12). Catalysed by pyruvate dehydrogenase E2 component (dihydrolipoyllysine-residue acetyltransferase): aceF (QMG90_17630).
  Alternative to steps 1-3: Pyruvate => Acetyl-CoA. Pyruvate + CoA + NAD+ <=> Acetyl-CoA + CO2 + NADH + H+ (R00209, EC 1.2.1.104). Catalysed by pyruvate dehydrogenase E1 component: aceE; dihydrolipoyl dehydrogenase: lpdA (QMG90_17625); pyruvate dehydrogenase E2 component (dihydrolipoyllysine-residue acetyltransferase): aceF. Alternatively: 2 Reduced ferredoxin + Acetyl-CoA + CO2 + 2 H+ <=> 2 Oxidized ferredoxin + Pyruvate + CoA (R01196, EC 1.2.7.1). Catalysed by pyruvate-ferredoxin/flavodoxin oxidoreductase: nifJ (QMG90_10660). Alternatively: Pyruvate + CoA + Oxidized flavodoxin <=> Acetyl-CoA + CO2 + Reduced flavodoxin (R10866, EC 1.2.8.1). Catalysed by pyruvate-ferredoxin/flavodoxin oxidoreductase: nifJ.
Step 4: Enzyme N6-(dihydrolipoyl)lysine <=> Enzyme N6-(lipoyl)lysine. Enzyme N6-(dihydrolipoyl)lysine + NAD+ <=> Enzyme N6-(lipoyl)lysine + NADH + H+ (R07618, EC 1.8.1.4). Catalysed by dihydrolipoyl dehydrogenase: lpdA.

## Phosphate acetyltransferase-acetate kinase pathway, acetyl-CoA => acetate (module M00579, complete in this genome)
Step 1: Acetyl-CoA <=> Acetyl phosphate. Acetyl-CoA + Orthophosphate <=> CoA + Acetyl phosphate (R00230, EC 2.3.1.8). Catalysed by phosphate acetyltransferase: pta (QMG90_07545).
Step 2: Acetyl phosphate <=> Acetate. ATP + Acetate <=> ADP + Acetyl phosphate (R00315, EC 2.7.2.1). Catalysed by acetate kinase: ackA (QMG90_07550).

## CAM (Crassulacean acid metabolism), dark (module M00168, complete in this genome)
Step 1: Phosphoenolpyruvate + CO2 => Oxaloacetate. Orthophosphate + Oxaloacetate <=> H2O + Phosphoenolpyruvate + CO2 (R00345, EC 4.1.1.31). Catalysed by phosphoenolpyruvate carboxylase: ppc (QMG90_21490).
Step 2: Oxaloacetate <=> (S)-Malate. (S)-Malate + NAD+ <=> Oxaloacetate + NADH + H+ (R00342, EC 1.1.1.37). Catalysed by malate dehydrogenase: mdh (QMG90_02165).

## Further reactions
  (S)-Malate <=> Pyruvate + CO2. (S)-Malate + NADP+ <=> Pyruvate + CO2 + NADPH + H+ (R00216, EC 1.1.1.40). Catalysed by malate dehydrogenase (oxaloacetate-decarboxylating)(NADP+): maeB (QMG90_06870).
  Pyruvate <=> Phosphoenolpyruvate. ATP + Pyruvate + H2O <=> AMP + Phosphoenolpyruvate + Orthophosphate (R00199, EC 2.7.9.2). Catalysed by pyruvate, water dikinase: ppsA (QMG90_12065).
  Phosphoenolpyruvate => Pyruvate. ATP + Pyruvate <=> ADP + Phosphoenolpyruvate (R00200, EC 2.7.1.40). Catalysed by pyruvate kinase: pykF (QMG90_11975), pyk (QMG90_12880).
  Acetyl phosphate => Acetate. Acetyl phosphate + H2O <=> Acetate + Orthophosphate (R00317, EC 3.6.1.7). Catalysed by acylphosphatase: yccX (QMG90_09000).
  Acetyl-CoA + Formate <=> Pyruvate. Acetyl-CoA + Formate <=> CoA + Pyruvate (R00212, EC 2.3.1.54). Catalysed by formate C-acetyltransferase: pflB (QMG90_08685), pflB (QMG90_18835).
  Acetate <=> Acetyl adenylate. ATP + Acetate <=> Diphosphate + Acetyl adenylate (R00316, EC 6.2.1.1). Catalysed by acetyl-CoA synthetase: acs (QMG90_20330).
  Acetyl adenylate <=> Acetyl-CoA. Acetyl adenylate + CoA <=> AMP + Acetyl-CoA (R00236, EC 6.2.1.1). Catalysed by acetyl-CoA synthetase: acs.
  Acetyl-CoA => Acetoacetyl-CoA. 2 Acetyl-CoA <=> CoA + Acetoacetyl-CoA (R00238, EC 2.3.1.9). Catalysed by acetyl-CoA C-acetyltransferase: QMG90_05165.
  Acetyl-CoA => (S)-Malate. (S)-Malate + CoA <=> Acetyl-CoA + H2O + Glyoxylate (R00472, EC 2.3.3.9). Catalysed by malate synthase: aceB (QMG90_20635).
  (S)-Malate <=> Pyruvate. (S)-Malate + NAD+ <=> Pyruvate + CO2 + NADH + H+ (R00214, EC 1.1.1.38). Catalysed by malate dehydrogenase (oxaloacetate-decarboxylating): QMG90_04865, QMG90_11125.
  Pyruvate => Acetate. Pyruvate + Ubiquinone + H2O <=> Acetate + Ubiquinol + CO2 (R03145, EC 1.2.5.1). Catalysed by pyruvate dehydrogenase (quinone): poxB (QMG90_08555).
  Acetyl-CoA => Malonyl-CoA. ATP + Acetyl-CoA + HCO3- <=> ADP + Orthophosphate + Malonyl-CoA (R00742, EC 6.4.1.2). Catalysed by acetyl-CoA carboxylase, biotin carboxylase subunit: accC (QMG90_02050); acetyl-CoA carboxylase carboxyl transferase subunit alpha: accA (QMG90_17305); acetyl-CoA carboxylase carboxyl transferase subunit beta: accD (QMG90_07405); acetyl-CoA carboxylase biotin carboxyl carrier protein: accB (QMG90_02055).
  Acetyl-CoA => alpha-Isopropylmalate. alpha-Isopropylmalate + CoA <=> Acetyl-CoA + 3-Methyl-2-oxobutanoic acid + H2O (R01213, EC 2.3.3.13). Catalysed by 2-isopropylmalate synthase: leuA (QMG90_17825).
  Pyruvate <=> (R)-Lactate. (R)-Lactate + Quinone <=> Pyruvate + Hydroquinone (R11591, EC 1.1.5.12). Catalysed by D-lactate dehydrogenase (quinone): dld (QMG90_08435).
  (R)-Lactate <=> Pyruvate. (R)-Lactate + NAD+ <=> Pyruvate + NADH + H+ (R00704, EC 1.1.1.28). Catalysed by D-lactate dehydrogenase (quinone): dld; D-lactate dehydrogenase: QMG90_10680.
  Oxaloacetate <=> Phosphoenolpyruvate. ATP + Oxaloacetate <=> ADP + Phosphoenolpyruvate + CO2 (R00341, EC 4.1.1.49). Catalysed by phosphoenolpyruvate carboxykinase (ATP): pckA (QMG90_01310).
  Phosphoenolpyruvate => Pyruvate. Nucleoside triphosphate + Pyruvate <=> NDP + Phosphoenolpyruvate (R02320, EC 2.7.1.40). Catalysed by pyruvate kinase: pykF, pyk.
  (S)-Malate <=> Fumarate. (S)-Malate <=> Fumarate + H2O (R01082, EC 4.2.1.2). Catalysed by fumarate hydratase, class I: fumA (QMG90_08995), fumA (QMG90_11575); fumarate hydratase subunit alpha: QMG90_13545; fumarate hydratase subunit beta: QMG90_13550; fumarate hydratase, class II: fumC (QMG90_11570).
  Fumarate => Succinate. Quinone + Succinate <=> Hydroquinone + Fumarate (R02164, EC 1.3.5.1). Catalysed by succinate dehydrogenase flavoprotein subunit: frdA (QMG90_20070); succinate dehydrogenase iron-sulfur subunit: QMG90_20075; succinate dehydrogenase subunit C: frdC (QMG90_20080); succinate dehydrogenase subunit D: frdD (QMG90_20085).
  (S)-Malate <=> Oxaloacetate. (S)-Malate + FAD <=> Oxaloacetate + FADH2 (R01257, EC 1.1.5.4). Catalysed by malate dehydrogenase (quinone): mqo (QMG90_07830), mqo (QMG90_11150).
  (S)-Lactate => Pyruvate. (S)-Lactate + 2 Ferricytochrome c <=> Pyruvate + 2 Ferrocytochrome c + 2 H+ (R00196, EC 1.1.2.3). Catalysed by L-lactate dehydrogenase (cytochrome): lldD (QMG90_00500).
  Ethanol <=> Acetaldehyde. Ethanol + NADP+ <=> Acetaldehyde + NADPH + H+ (R00746, EC 1.1.1.2). Catalysed by alcohol/geraniol dehydrogenase (NADP+): QMG90_02580; alcohol dehydrogenase (NADP+): QMG90_11135, QMG90_19755.
  Acetaldehyde <=> Acetyl-CoA. Acetaldehyde + CoA + NAD+ <=> Acetyl-CoA + NADH + H+ (R00228, EC 1.2.1.10). Catalysed by acetaldehyde dehydrogenase / alcohol dehydrogenase: adhE (QMG90_12235).
  Acetaldehyde <=> Acetate. Acetaldehyde + NAD+ + H2O <=> Acetate + NADH + H+ (R00710, EC 1.2.1.3). Catalysed by aldehyde dehydrogenase (NAD+): QMG90_02975.
  Ethanol <=> Acetaldehyde. Ethanol + NAD+ <=> Acetaldehyde + NADH + H+ (R00754, EC 1.1.1.1). Catalysed by alcohol dehydrogenase: fucO (QMG90_21655); S-(hydroxymethyl)glutathione dehydrogenase / alcohol dehydrogenase: QMG90_10835; acetaldehyde dehydrogenase / alcohol dehydrogenase: adhE.
  (R)-S-Lactoylglutathione => (R)-Lactate. (R)-S-Lactoylglutathione + H2O <=> Glutathione + (R)-Lactate (R01736, EC 3.1.2.6). Catalysed by hydroxyacylglutathione hydrolase: QMG90_08805, gloB (QMG90_17170).
  (R)-Lactaldehyde <=> Methylglyoxal. (R)-Lactaldehyde + NAD+ <=> Methylglyoxal + NADH + H+ (R02527, EC 1.1.1.79). Catalysed by glyoxylate/hydroxypyruvate reductase: ghrA (QMG90_09415), QMG90_15870.
  (R)-S-Lactoylglutathione <=> Methylglyoxal. (R)-S-Lactoylglutathione <=> Glutathione + Methylglyoxal (R02530, EC 4.4.1.5). Catalysed by lactoylglutathione lyase: QMG90_02795, gloA (QMG90_11845).

## Other genes on the map
  ghrB (QMG90_00675): glyoxylate/hydroxypyruvate reductase GhrB [K00090; EC 1.1.1.79, 1.1.1.81, 1.1.1.215]

## Modules complete in this genome
  Phosphate acetyltransferase-acetate kinase pathway, acetyl-CoA => acetate (M00579)
  CAM (Crassulacean acid metabolism), dark (M00168)
  Pyruvate oxidation, pyruvate => acetyl-CoA (M00307)
